# Quorum sensing - Flaviflexus salsibiostraticola
KEGG pathway fsl02024
Organism: Flaviflexus salsibiostraticola (Prokaryotes > Bacteria > Actinomycetota > Flaviflexus)
Genes are placed on KEGG's reference pathway by orthology. The organism may not use every step.
Class: Cellular Processes > Cellular community - prokaryotes

Interactions and regulation (reference wiring, genes placed by orthology)
  EJO69_08115 [luxS] is linked to R-THMF (relation type not given).

Genes
  EJO69_08115: S-ribosylhomocysteine lyase [K07173; EC 4.4.1.21]
  EJO69_03210: anthranilate synthase component I [K01657; EC 4.1.3.27]
  EJO69_11540: glycosyltransferase family 2 protein [K12990; EC 2.4.1.-]
  EJO69_01280: 3-deoxy-7-phosphoheptulonate synthase class II [K01626; EC 2.5.1.54]
  EJO69_10040: N-acyl homoserine lactonase family protein [K13075; EC 3.1.1.81]
  EJO69_00425: long-chain fatty acid--CoA ligase [K01897; EC 6.2.1.3]
  EJO69_07855: long-chain fatty acid--CoA ligase [K01897; EC 6.2.1.3]
  EJO69_04395: long-chain fatty acid--CoA ligase [K01897; EC 6.2.1.3]
  EJO69_05115: long-chain fatty acid--CoA ligase [K01897; EC 6.2.1.3]
  EJO69_09070: Crp/Fnr family transcriptional regulator [K10914]
  ribD (EJO69_08665): bifunctional diaminohydroxyphosphoribosylaminopyrimidine deaminase/5-amino-6-(5-phosphoribosylamino)uracil reductase RibD [K11752; EC 3.5.4.26, 1.1.1.193]
  EJO69_02660: ABC transporter substrate-binding protein [K02035]
  EJO69_02655: ABC transporter permease [K02033]
  EJO69_02650: ABC transporter permease [K02034]
  EJO69_11260: ABC transporter ATP-binding protein [K02031]
  EJO69_02645: ABC transporter ATP-binding protein [K02031]
  yidC (EJO69_08250): membrane protein insertase YidC [K03217]
  secE (EJO69_11805): preprotein translocase subunit SecE [K03073]
  secG (EJO69_03065): preprotein translocase subunit SecG [K03075]
  secY (EJO69_12130): preprotein translocase subunit SecY [K03076]
  yajC (EJO69_01970): preprotein translocase subunit YajC [K03210]
  secA (EJO69_06160): preprotein translocase subunit SecA [K03070; EC 7.4.2.8]
  ftsY (EJO69_04930): signal recognition particle-docking protein FtsY [K03110]
  EJO69_04925: signal recognition particle protein [K03106; EC 3.6.5.4]
